Organism: Helicobacter winghamensis. Proteins placed by automatic annotation (unreviewed entries).

Member: thymidylate synthase (FAD) (EC 2.1.1.148). Genes: thyX (BCM31_00640, A0A2N3PKV1)
  dUMP + (6R)-5,10-methylene-5,6,7,8-tetrahydrofolate + NADPH + H(+) = dTMP + (6S)-5,6,7,8-tetrahydrofolate + NADP(+) [RHEA:29043]

Pathway: dTTP biosynthesis (pyrimidine metabolism) in Helicobacter winghamensis.
